Sulfate assimilation in Camponotus floridanus

Class: Sulfur metabolism. Proteins placed by automatic annotation (unreviewed entries).

Member: sulfate adenylyltransferase (EC 2.7.7.4). Genes: EAG_05805 (E2A4B5)
  sulfate + ATP + H(+) = adenosine 5'-phosphosulfate + diphosphate [RHEA:18133]
Other members. Genes: EAG_02062 (E2A0D2)
